Organism: Mus musculus (translated from human by orthology)
Evidence: text mining, prediction, high-throughput screens or automatic expansion of pathway diagrams; not curated as such by hand

Text-mined or predicted regulation:
1. Prrt2 (Proline-rich transmembrane protein 2) acts on [this gene product] [NCI-PID; PMID 12507425, 8528141, 9244383]
2. Rps6ka3 (Ribosomal protein S6 kinase alpha-3) acts on [this gene product] [NetworKIN; PMID 17570479]
3. Hnf4a (Hepatocyte nuclear factor 4-alpha) induces transcription of [this gene product] [ExTRI, PAZAR, DoRothEA confidence D; PMID 20530678, 22550000]
4. Transcription factors without a cited paper, each regulates transcription of [this gene product]: Cebpa, Sox2 [PAZAR, ReMap, DoRothEA confidence B]; Ctcf, E2f1, Egr1, Esr1, Foxa1, Gata2, Gata3, Spi1, Stat1, Tal1, Tfap2c [PAZAR, DoRothEA confidence D]; Ep300 [ENCODE-distal]; Etv4 [HOCOMOCO, ReMap, DoRothEA confidence C]; Foxa2, Hbp1, Ncoa3, Six2, Sox13 [ReMap, DoRothEA confidence D]; Mitf [ARACNe-GTEx, PAZAR, DoRothEA confidence D]; Prdm14 [HOCOMOCO, PAZAR, DoRothEA confidence C]; Znf263 [ENCODE-proximal, PAZAR, DoRothEA confidence D]
5. Phosphorylation at Tyr180 by Hras [NCI-PID; PMID 15752734, 16997272]
6. Phosphorylation at Ser188 by Prrt2 [NCI-PID; PMID 12507425, 8528141, 9244383]; Rps6ka3 [KEA; PMID 17570479]
7. Phosphorylation at Ser189 by Prrt2 [NCI-PID; PMID 12507425, 8528141, 9244383]
8. Phosphorylation at Tyr192 by Ephb2 [NCI-PID; PMID 11580899, 16198615]
9. Phosphorylation at Tyr201 by Ephb2 [NCI-PID, REACH; PMID 11580899, 16198615]

Target: Sdc2
Identifier: P43407
Protein name: Syndecan-2